2-deoxy-D-ribose 1-phosphate degradation in Staphylococcus shinii

Class: Carbohydrate degradation. Proteins placed by automatic annotation (unreviewed entries).

Sub-pathway: D-glyceraldehyde 3-phosphate and acetaldehyde from 2-deoxy-alpha-D-ribose 1-phosphate
Step 2 of 2: deoxyribose-phosphate aldolase (EC 4.1.2.4). Genes: deoC (BU112_04735, A0A418IGZ7)
  2-deoxy-D-ribose 5-phosphate = D-glyceraldehyde 3-phosphate + acetaldehyde [RHEA:12821]
